Transport, Outer Membrane in Pseudohaliea rubra DSM 19751
Subsystem of EMBL GEMs Pseudohaliea rubra DSM 19751, a genome-scale metabolic model of Pseudohaliea rubra DSM 19751. It holds 13 reactions and 8 genes.
The model file names no subsystems; reactions are grouped by the subsystem or pathway that their identifiers have in BiGG, VMH, KEGG or MetaCyc, so a group may be only a fragment of its pathway.

reaction | equation | compartment | EC | gene rule | PMID
3MBtex: 3-methylbutanoic acid transport via diffusion (extracellular to periplasm) | 3-Methylbutanoic acid [extracellular space] ⇌ 3-Methylbutanoic acid [periplasm] | several | - | WP_035514873.1 or WP_052094373.1 | -
ASO4tex: Arsenate transporter (extracellular to periplasm) | Arsenate [extracellular space] ⇌ Arsenate [periplasm] | several | - | WP_035514873.1 or WP_052094373.1 | -
CHOLS_ex: CHOLS LPAREN ex RPAREN | Choline sulfate [extracellular space] ⇌ Choline sulfate [periplasm] | several | - | WP_035518126.1 | -
FEENTERtonex: Fe-enterobactin transport via ton system (extracellular) | Fe-enterobactin [extracellular space] + H+ [periplasm] → H+ [cytosol] + Fe-enterobactin [periplasm] | several | - | - | -
GUAtex: Guanine transport via diffusion (extracellular to periplasm) | Guanine [extracellular space] ⇌ Guanine [periplasm] | several | - | WP_035514873.1 or WP_052094373.1 | -
HCO3tex: Bicarbonate transport via diffusion (extracellular to periplasm) | Bicarbonate [extracellular space] ⇌ Bicarbonate [periplasm] | several | - | - | -
HPAtex: 4-hydroxyphenylacetate transport via diffusion (extracellular to periplasm) | 4-Hydroxyphenylacetate [extracellular space] ⇌ 4-Hydroxyphenylacetate [periplasm] | several | - | - | -
P_Xylt1: P Xylt1 | P-methyltoluene [extracellular space] ⇌ P-methyltoluene [periplasm] | several | - | - | -
TOLtex: Toluene  outer membrane porin transport | Toluene [extracellular space] ⇌ Toluene [periplasm] | several | - | WP_035514873.1 or WP_052094373.1 | -
NOVBCNtex: Novobiocin transport via diffusion (extracellular to periplasm) | Novobiocin [extracellular space] ⇌ Novobiocin [periplasm] | several | - | none (spontaneous) | -
NOVBCNtpp: Novobiocin transport via TolC system | H+ [periplasm] + Novobiocin [periplasm] → H+ [cytosol] + Novobiocin [extracellular space] | several | - | (WP_035513514.1 and WP_035513758.1 and WP_035517546.1) or (WP_035513514.1 and WP_035517546.1 and WP_084592435.1) or (WP_035513755.1 and WP_035517546.1 and WP_084592435.1) | -
RFAMPtex: Rifampin transport via diffusion (extracellular to periplasm) | Rifampin [extracellular space] ⇌ Rifampin [periplasm] | several | - | none (spontaneous) | -
RFAMPtpp: Rifampin transport via TolC system | H+ [periplasm] + Rifampin [periplasm] → H+ [cytosol] + Rifampin [extracellular space] | several | - | (WP_035513514.1 and WP_035513758.1 and WP_035517546.1) or (WP_035513514.1 and WP_035517546.1 and WP_084592435.1) or (WP_035513755.1 and WP_035517546.1 and WP_084592435.1) | -

Genes: WP_035514873.1, WP_052094373.1, WP_035518126.1, WP_035513514.1, WP_035513758.1, WP_035517546.1, WP_084592435.1, WP_035513755.1